Cholesterol biosynthesis in Chaetops frenatus

Class: Steroid biosynthesis. Proteins placed by automatic annotation (unreviewed entries).

Member: 7-dehydrocholesterol reductase (EC 1.3.1.21). Genes: Dhcr7 (CHAFRE_R04093, A0A7L3EU21)
  cholesterol + NADP(+) = 7-dehydrocholesterol + NADPH + H(+) [RHEA:23984]
  7-dehydrodesmosterol + NADPH + H(+) = desmosterol + NADP(+) [RHEA:46740]
Member: Delta(14)-sterol reductase (EC 1.3.1.70). Genes: Lbr (CHAFRE_R06791, A0A7L3E4C1)
  5alpha-cholest-8,14-dien-3beta-ol + NADPH + H(+) = 5alpha-cholest-8-en-3beta-ol + NADP(+) [RHEA:46456]
  4,4-dimethyl-8,14-cholestadien-3beta-ol + NADPH + H(+) = 4,4-dimethyl-5alpha-cholest-8-en-3beta-ol + NADP(+) [RHEA:46812]
  4,4-dimethyl-5alpha-cholesta-8,24-dien-3beta-ol + NADP(+) = 4,4-dimethyl-5alpha-cholesta-8,14,24-trien-3beta-ol + NADPH + H(+) [RHEA:18561]
